# Multi-process regulation > Rop-GTPase regulatory system

Organism: Pisum sativum
Source: MapMan bin assignment (PLAZA 5.0)

Multi-process regulation > Rop-GTPase regulatory system > small GTPase (ROP) (7):
Psat1g044040 Psat4g102000 Psat5g084720 Psat5g110960 Psat5g273720 Psat7g117040 Psat7g175960

Multi-process regulation > Rop-GTPase regulatory system > ROP-activating protein (RopGAP) (9):
- Psat7g187760
- Psat4g162840
- Psat0ss3759g0080
- Psat6g168120
- Psat3g032280
- Psat2g066280
- Psat5g258040
- Psat3g025240
- Psat5g046000

Multi-process regulation > Rop-GTPase regulatory system > RopGEF guanine nucleotide exchange factor activities (14):
- Psat1g043600
- Psat2g017280
- Psat2g036960
- Psat2g144680
- Psat3g108440
- Psat3g133960
- Psat4g137560
- Psat4g154800
- Psat5g125480
- Psat5g298120
- Psat6g138360
- Psat7g178240
- Psat7g240800
- Psat7g250200

Multi-process regulation > Rop-GTPase regulatory system > guanine nucleotide dissociation inhibitor (RopGDI) (5):
Psat1g176080, Psat3g055840, Psat4g005160, Psat5g103800, Psat7g076600

Multi-process regulation > Rop-GTPase regulatory system > ROP GTPase effector activities (24):
- Psat5g277040
- Psat1g001080
- Psat5g039560
- Psat3g044520
- Psat6g215880
- Psat2g160880
- Psat2g036240
- Psat6g063280
- Psat6g006440
- Psat5g039440
- Psat6g210080
- Psat3g138480
- Psat0s3731g0040
- Psat3g189120
- Psat5g125800
- Psat7g222360
- Psat1g075840
- Psat1g015600
- Psat0s2786g0040
- Psat3g056120
- Psat6g090680
- Psat6g070440
- Psat6g104400
- Psat6g117840

Multi-process regulation > Rop-GTPase regulatory system > GTPase interactive protein kinase (NCRK) (2):
Psat5g278880, Psat7g192120

Multi-process regulation > Rop-GTPase regulatory system > GTPase interactive protein kinase (RBK/RRK) (8):
- Psat6g148640
- Psat4g012840
- Psat6g169600
- Psat1g186120
- Psat4g117000
- Psat2g081680
- Psat4g011040
- Psat4g011080

Identifier: 27.4
Parent bin: Multi-process regulation
Child terms with annotated genes: Multi-process regulation > Rop-GTPase regulatory system > small GTPase (ROP) (7); Multi-process regulation > Rop-GTPase regulatory system > ROP-activating protein (RopGAP) (9); Multi-process regulation > Rop-GTPase regulatory system > RopGEF guanine nucleotide exchange factor activities (14); Multi-process regulation > Rop-GTPase regulatory system > guanine nucleotide dissociation inhibitor (RopGDI) (5); Multi-process regulation > Rop-GTPase regulatory system > ROP GTPase effector activities (24); Multi-process regulation > Rop-GTPase regulatory system > GTPase interactive protein kinase (NCRK) (2); Multi-process regulation > Rop-GTPase regulatory system > GTPase interactive protein kinase (RBK/RRK) (8)
